MapMan bin: Protein modification > phosphorylation > protein serine/threonine phosphatase superfamily > PPP Fe-Zn-dependent phosphatase families > PP4-class phosphatase complex
Species: Lotus japonicus
Database: MapMan bin assignment (PLAZA 5.0)
Identifier: 18.4.25.1.3
Parent bin: Protein modification > phosphorylation > protein serine/threonine phosphatase superfamily > PPP Fe-Zn-dependent phosphatase families
Child terms with annotated genes: Protein modification > phosphorylation > protein serine/threonine phosphatase superfamily > PPP Fe-Zn-dependent phosphatase families > PP4-class phosphatase complex > catalytic component PP4c (1); Protein modification > phosphorylation > protein serine/threonine phosphatase superfamily > PPP Fe-Zn-dependent phosphatase families > PP4-class phosphatase complex > regulatory component PP4R2L (1); Protein modification > phosphorylation > protein serine/threonine phosphatase superfamily > PPP Fe-Zn-dependent phosphatase families > PP4-class phosphatase complex > regulatory component PP4R3 (2)

Protein modification > phosphorylation > protein serine/threonine phosphatase superfamily > PPP Fe-Zn-dependent phosphatase families > PP4-class phosphatase complex > catalytic component PP4c (1):
- LjContig00272g0020991

Protein modification > phosphorylation > protein serine/threonine phosphatase superfamily > PPP Fe-Zn-dependent phosphatase families > PP4-class phosphatase complex > regulatory component PP4R2L (1):
- Lj3g0017971

Protein modification > phosphorylation > protein serine/threonine phosphatase superfamily > PPP Fe-Zn-dependent phosphatase families > PP4-class phosphatase complex > regulatory component PP4R3 (2):
- Lj4g0024803
- Lj6g0011835
